Organism: Gossypium gossypioides. Proteins placed by automatic annotation (unreviewed entries).

Sub-pathway: NAD(+) from deamido-NAD(+) (L-Gln route)
Step 1 of 1: NAD(+) synthase (glutamine-hydrolyzing) (EC 6.3.5.1). Genes: Gogos_010284 (A0A7J9BKW4)
  deamido-NAD(+) + L-glutamine + ATP + H2O = L-glutamate + AMP + diphosphate + NAD(+) + H(+) [RHEA:24384]

Sub-pathway: iminoaspartate from L-aspartate (oxidase route)
Step 1 of 1: L-aspartate oxidase (EC 1.4.3.16). Genes: Gogos_017261 (A0A7J9BAB1)
  L-aspartate + O2 = iminosuccinate + H2O2 [RHEA:25876]

Sub-pathway: nicotinate D-ribonucleotide from nicotinate
Step 1 of 1: nicotinate phosphoribosyltransferase (EC 6.3.4.21). Genes: Gogos_006059 (A0A7J9C4L7)
  5-phospho-alpha-D-ribose 1-diphosphate + nicotinate + ATP + H2O = nicotinate beta-D-ribonucleotide + ADP + phosphate + diphosphate [RHEA:36163]

Sub-pathway: nicotinate D-ribonucleotide from quinolinate
Step 1 of 1: nicotinate-nucleotide diphosphorylase (carboxylating) (EC 2.4.2.19). Genes: Gogos_018291 (A0A7J9BDG7)
  nicotinate beta-D-ribonucleotide + CO2 + diphosphate = quinolinate + 5-phospho-alpha-D-ribose 1-diphosphate + 2 H(+) [RHEA:12733]

Pathway: NAD(+) biosynthesis (cofactor biosynthesis) in Gossypium gossypioides.
